L-ascorbate biosynthesis in Solitalea longa

Class: Cofactor biosynthesis. Proteins placed by automatic annotation (unreviewed entries).

Other members. Genes: C3K47_10620 (A0A2S5A0Z9)
